# Legionella pneumophila D6026

Carbohydrate-active enzymes of this genome, by CAZy family (locus or protein name [GenBank protein]).
Taxonomy ID: 446
Lineage: cellular organisms; Bacteria; Pseudomonadati; Pseudomonadota; Gammaproteobacteria; Legionellales; Legionellaceae; Legionella
Glycoside Hydrolases (GH) in 20 proteins; GlycosylTransferases (GT) in 20 proteins; Carbohydrate Esterases (CE) in 2 proteins; Auxiliary Activitys (AA) in 1 proteins; Carbohydrate-Binding Modules (CBM) in 6 proteins

GH3 (2): BJK09_05745 [AUB68366.1]; BJK09_04760 [AUB68186.1]
GH5 (1): BJK09_09270 [AUB69016.1]
GH13 (3): BJK09_08045 [AUB68797.1]; BJK09_12520 [AUB69608.1]; BJK09_08035 [AUB68795.1]
GH15 (1): BJK09_02395 [AUB67758.1]
GH18 (3): BJK09_10875 [AUB69308.1]; BJK09_05970 [AUB68408.1]; BJK09_05360 (fragment) [AUB68296.1]
GH23 (1): BJK09_03585 [AUB70166.1]
GH23+CBM50+CBM50 (1): BJK09_05395 [AUB68302.1]
GH23+CBM50+CBM50+CBM50 (1): BJK09_06145 [AUB68442.1]
GH73 (1): BJK09_05925 (FlgJ) [AUB68402.1]
GH102 (2): BJK09_09760 [AUB69106.1]; BJK09_12620 [AUB69624.1]
GH103 (2): BJK09_09030 [AUB68976.1]; BJK09_14960 [AUB70053.1]
GHnc (2): BJK09_06710 [AUB68547.1]; BJK09_07210 [AUB68640.1]
GT2 (5): BJK09_06685 [AUB68542.1]; BJK09_04440 [AUB68125.1]; BJK09_04225 [AUB68086.1]; BJK09_12260 [AUB69562.1]; BJK09_04230 [AUB68087.1]
GT4 (2): BJK09_14840 [AUB70031.1]; BJK09_07850 [AUB68760.1]
GT9 (2): BJK09_15110 [AUB70281.1]; BJK09_13835 [AUB69850.1]
GT19 (2): BJK09_06490 [AUB68503.1]; BJK09_15090 [AUB70280.1]
GT28 (1): BJK09_04375 [AUB68114.1]
GT30 (1): BJK09_11470 [AUB69420.1]
GT32 (1): BJK09_09680 [AUB69093.1]
GT51 (2): BJK09_04965 [AUB68225.1]; BJK09_08005 [AUB68789.1]
GT88 (1): BJK09_07095 [AUB68618.1]
GT119 (2): BJK09_13425 [AUB69773.1]; BJK09_06505 [AUB68506.1]
GT121 (1): BJK09_04445 [AUB68126.1]
CE4 (1): BJK09_07875 [AUB68764.1]
CE11 (1): BJK09_13390 [AUB69766.1]
AA10+CBM73 (1): BJK09_05965 [AUB68407.1]
CBM50 (3): BJK09_13330 [AUB69754.1]; BJK09_06090 [AUB68431.1]; BJK09_13855 [AUB70269.1]